A KEGG organism pathway
Organism: Paenibacillus baekrokdamisoli (Prokaryotes > Bacteria > Bacilli > Paenibacillus)
Projected from a reference pathway through KEGG orthologs, so not all of it need apply to this organism.

Reaction sequence 1:
1. D-Glucose 1-phosphate => dTDP-glucose. dTTP + D-Glucose 1-phosphate <=> Diphosphate + dTDP-glucose (R02328, EC 2.7.7.24). Catalysed by glucose-1-phosphate thymidylyltransferase: rfbA (Back11_00300), Back11_24340.
2. dTDP-glucose => dTDP-4-oxo-6-deoxy-D-glucose. dTDP-glucose <=> dTDP-4-oxo-6-deoxy-D-glucose + H2O (R06513, EC 4.2.1.46). Catalysed by dTDP-glucose 4,6-dehydratase: Back11_40440.
3. dTDP-4-oxo-6-deoxy-D-glucose <=> dTDP-4-dehydro-beta-L-rhamnose (R06514, EC 5.1.3.13). Catalysed by dTDP-4-dehydrorhamnose 3,5-epimerase: Back11_40450.
4. dTDP-4-dehydro-beta-L-rhamnose => dTDP-L-rhamnose. dTDP-L-rhamnose + NADP+ <=> dTDP-4-dehydro-beta-L-rhamnose + NADPH + H+ (R02777, EC 1.1.1.133). Catalysed by dTDP-4-dehydrorhamnose reductase: Back11_00460, Back11_40430.

Compounds on the reference map, across all species:
D-Glucose 1-phosphate; dTDP-4-dehydro-beta-L-rhamnose; dTDP-glucose; dTDP-6-deoxy-beta-L-talose; dTDP-L-rhamnose; dTDP-4-amino-4,6-dideoxy-D-glucose; dTDP-D-glucuronate; dTDP-3,4-dioxo-2,6-dideoxy-D-glucose; dTDP-D-fucose; dTDP-4-dimethylamino-4,6-dideoxy-5-C-methyl-D-allose; dTDP-4-oxo-5-C-methyl-L-rhamnose; dTDP-4-amino-4,6-dideoxy-5-C-methyl-D-allose; dTDP-4-oxo-6-deoxy-D-glucose; dTDP-3-oxo-6-deoxy-D-glucose; dTDP-3-oxo-4,6-dideoxy-D-glucose; dTDP-3-amino-3,4,6-trideoxy-D-glucose; dTDP-D-desosamine; dTDP-6-deoxy-D-allose; dTDP-3-methyl-4-oxo-2,6-dideoxy-L-allose; dTDP-L-mycarose; Maltol; dTDP-L-megosamine; dTDP-L-olivose; dTDP-L-oleandrose; dTDP-4-oxo-2,6-dideoxy-D-glucose; dTDP-3-amino-3,6-dideoxy-D-glucose; dTDP-4-oxo-6-deoxy-D-allose; dTDP-4-oxo-2,6-dideoxy-L-mannose; dTDP-4-oxo-2,6-dideoxy-D-allose; dTDP-D-mycaminose; dTDP-3-amino-2,3,6-trideoxy-4-keto-D-glucose; dTDP-5-dimethyl-L-lyxose; dTDP-3-oxo-2,6-dideoxy-D-glucose; dTDP-2,6-dideoxy-D-kanosamine; dTDP-D-angolosamine; dTDP-4-oxo-2,3,6-trideoxy-D-glucose; dTDP-4-amino-2,3,4,6-tetradeoxy-D-glucose; dTDP-D-forosamine; dTDP-3-methyl-4-oxo-2,6-dideoxy-D-glucose; dTDP-3-amino-3,6-dideoxy-alpha-D-galactopyranose; dTDP-3-dimethylamino-3,6-dideoxy-alpha-D-galactopyranose; dTDP-3-dehydro-6-deoxy-alpha-D-galactopyranose; dTDP-3-acetamido-3,6-dideoxy-alpha-D-galactopyranose; dTDP-alpha-D-fucofuranose; dTDP-3-O-methyl-4-oxo-2,6-dideoxy-L-mannose; dTDP-3-N,N-dimethylamino-2,3,6-trideoxy-4-keto-D-glucose; dTDP-3-N,N-dimethylamino-4-oxo-2,3,6-trideoxy-L-allose; dTDP-4-hydroxyamino-4,6-dideoxy-alpha-D-glucose; dTDP-4-deoxy-4-thio-alpha-D-digitoxose; dTDP-3-O-methyl-beta-L-rhamnose; dTDP-4-oxo-alpha-D-xylose; dTDP-4-oxo-2-deoxy-alpha-D-pentos-2-ene; dTDP-4-oxo-2-deoxy-beta-L-xylose; dTDP-4-amino-2,4-dideoxy-beta-L-xylose; dTDP-4-methylamino-2,4-dideoxy-beta-L-xylose; dTDP-4-ethylamino-3-O-methyl-2,4-dideoxy-L-threo-pentopyranose; dTDP-3-methyl-4-oxo-alpha-D-ribopyranose; dTDP-madurosamine

This pathway is Polyketide sugar unit biosynthesis - Paenibacillus baekrokdamisoli.
KEGG pathway pbk00523
Class: Metabolism > Metabolism of terpenoids and polyketides

Modules complete in this genome:
* dTDP-L-Rha biosynthesis, Glc-1P => dTDP-L-Rha (M00793)

Related pathways:
* Novobiocin biosynthesis; Amino sugar and nucleotide sugar metabolism; Streptomycin biosynthesis
